# Peroxisome - Bombus pascuorum (common carder bee)
KEGG pathway bpas04146
Organism: Bombus pascuorum (common carder bee) (Eukaryotes > Animals > Insects > Hymenoptera)
The steps and any description are KEGG's general ones. This genome's genes are matched to them by orthology.
Class: Cellular Processes > Transport and catabolism

Interactions and regulation (reference wiring, genes placed by orthology):
  Key: -> activation, -| inhibition, => induced expression, =| repressed expression, --- binding, -+- dissociation, ..> indirect effect, -/- lost interaction, ... state change.
  Pex1 is linked to Pex6 (relation type not given)
  Pex13 is linked to Pex14 (relation type not given)
  Pex5 is linked to Pex14 (relation type not given)

Genes:
  Idh (132907198): isocitrate dehydrogenase [NADP] cytoplasmic isoform X1 [K00031; EC 1.1.1.42]
  ry (132906316): xanthine dehydrogenase isoform X1 [K00106; EC 1.17.1.4, 1.17.3.2]
  132914842: uncharacterized protein LOC132914842 isoform X1 [K00106; EC 1.17.1.4, 1.17.3.2]
  Acox3 (132906446): peroxisomal acyl-coenzyme A oxidase 3 [K00232; EC 1.3.3.6]
  132912165: probable peroxisomal acyl-coenzyme A oxidase 1 [K00232; EC 1.3.3.6]
  132912166: probable peroxisomal acyl-coenzyme A oxidase 1 [K00232; EC 1.3.3.6]
  132912167: probable peroxisomal acyl-coenzyme A oxidase 1 [K00232; EC 1.3.3.6]
  Daao1 (132915499): D-aspartate oxidase [K00272; EC 1.4.3.1]
  Daao2 (132908167): D-amino-acid oxidase [K00273; EC 1.4.3.3]
  Phyhd1 (132916568): phytanoyl-CoA dioxygenase domain-containing protein 1 homolog [K00477; EC 1.14.11.18]
  Dhap-at (132915461): dihydroxyacetone phosphate acyltransferase [K00649; EC 2.3.1.42]
  Agps (132904694): alkyldihydroxyacetonephosphate synthase [K00803; EC 2.5.1.26]
  Agxt (132916857): alanine--glyoxylate aminotransferase [K00830; EC 2.6.1.44, 2.6.1.45, 2.6.1.51]
  gny (132907340): mevalonate kinase [K00869; EC 2.7.1.36]
  132907378: malonyl-CoA decarboxylase, mitochondrial-like isoform X1 [K01578; EC 4.1.1.9]
  Hmgcl (132911658): hydroxymethylglutaryl-CoA lyase, mitochondrial [K01640; EC 4.1.3.4]
  Amacr (132905165): alpha-methylacyl-CoA racemase isoform X1 [K01796; EC 5.1.99.4]
  Acsl (132905774): fatty acid CoA ligase Acsl3 isoform X1 [K01897; EC 6.2.1.3]
  132911207: long-chain-fatty-acid--CoA ligase 1 isoform X1 [K01897; EC 6.2.1.3]
  Cat (132915716): catalase isoform X1 [K03781; EC 1.11.1.6]
  Sod2 (132907150): superoxide dismutase [Mn], mitochondrial [K04564; EC 1.15.1.1]
  132914155: uncharacterized protein LOC132914155 [K04565; EC 1.15.1.1]
  Sod1 (132914369): superoxide dismutase [Cu-Zn] [K04565; EC 1.15.1.1]
  ABCD (132914300): ATP-binding cassette sub-family D member 1 [K05676; EC 7.6.2.4]
  Pmp70 (132914660): ATP-binding cassette sub-family D member 3 [K05677; EC 7.6.2.4]
  Pex2 (132905519): peroxin-2 [K06664; EC 2.3.2.27, 2.3.2.36]
  ScpX (132916635): sterol carrier protein 2 [K08764; EC 2.3.1.176]
  132908733: dehydrogenase/reductase SDR family member 4 [K11147; EC 1.1.-.-]
  Prx5 (132910084): peroxiredoxin-5, mitochondrial-like [K11187; EC 1.11.1.24]
  Hao (132912519): 2-Hydroxyacid oxidase 1 [K11517; EC 1.1.3.15]
  Hacl (132906822): 2-hydroxyacyl-CoA lyase 1 isoform X1 [K12261; EC 4.1.2.63]
  Mfe2 (132906507): peroxisomal multifunctional enzyme type 2 [K12405; EC 1.1.1.-, 4.2.1.107, 4.2.1.119]
  132908204: delta(3,5)-Delta(2,4)-dienoyl-CoA isomerase, mitochondrial [K12663; EC 5.3.3.21]
  132908583: enoyl-CoA delta isomerase 2 [K13239; EC 5.3.3.8]
  Pmvk (132914186): phosphomevalonate kinase [K13273; EC 2.7.4.2]
  Prx2 (132912217): peroxiredoxin 2-like [K13279; EC 1.11.1.24]
  Pex16 (132914864): peroxin-16 [K13335]
  Pex3 (132908339): peroxin-3 [K13336]
  Pex19 (132911017): peroxin-19 [K13337]
  Pex1 (132906919): peroxin-1 [K13338; EC 3.6.4.-]
  Pex6 (132910913): peroxin-6 [K13339; EC 3.6.4.-]
  Pex5 (132911501): peroxin-5 [K13342]
  Pex14 (132911275): peroxin-14 [K13343]
  Pex13 (132912923): peroxin-13 [K13344]
  Pex12 (132914477): peroxin-12 [K13345]
  Pex10 (132914217): peroxin-10 [K13346; EC 2.3.2.27]
  132905589: peroxisomal membrane protein 2 [K13347]
  132916758: Mpv17-like protein [K13349]
  Pex11ab (132907804): peroxin-11B [K13352]
  Pex11c (132909805): peroxin-11C [K13353]
  PMP34 (132916398): solute carrier family 25 (peroxisomal adenine nucleotide transporter), member 17 [K13354]
  132911236: acyl-coenzyme A diphosphatase NUDT19-like [K13355; EC 3.6.1.77]
  132910305: fatty acyl-CoA reductase wat isoform X1 [K13356; EC 1.2.1.84]
  132910343: putative fatty acyl-CoA reductase CG5065 [K13356; EC 1.2.1.84]
  132911145: fatty acyl-CoA reductase 1-like isoform X1 [K13356; EC 1.2.1.84]
  132911148: fatty acyl-CoA reductase 1-like isoform X1 [K13356; EC 1.2.1.84]
  132911157: putative fatty acyl-CoA reductase CG5065 [K13356; EC 1.2.1.84]
  132911212: fatty acyl-CoA reductase 1-like isoform X1 [K13356; EC 1.2.1.84]
  132911213: fatty acyl-CoA reductase 1-like isoform X1 [K13356; EC 1.2.1.84]
  132911876: putative fatty acyl-CoA reductase CG5065 [K13356; EC 1.2.1.84]
  132911952: fatty acyl-CoA reductase 1-like [K13356; EC 1.2.1.84]
  132914023: fatty acyl-CoA reductase 1 isoform X1 [K13356; EC 1.2.1.84]
  132914069: putative fatty acyl-CoA reductase CG5065 isoform X1 [K13356; EC 1.2.1.84]
  FAR1 (132914089): putative fatty acyl-CoA reductase CG5065 [K13356; EC 1.2.1.84]
  132914128: putative fatty acyl-CoA reductase CG8306 [K13356; EC 1.2.1.84]
  132914139: putative fatty acyl-CoA reductase CG5065 [K13356; EC 1.2.1.84]
  132915040: fatty acyl-CoA reductase wat-like [K13356; EC 1.2.1.84]
  132915181: putative fatty acyl-CoA reductase CG5065 [K13356; EC 1.2.1.84]
  132915182: putative fatty acyl-CoA reductase CG5065 [K13356; EC 1.2.1.84]
  132915238: fatty acyl-CoA reductase 1-like [K13356; EC 1.2.1.84]
  132915240: putative fatty acyl-CoA reductase CG5065 isoform X1 [K13356; EC 1.2.1.84]
  132915241: fatty acyl-CoA reductase 1-like isoform X1 [K13356; EC 1.2.1.84]
  132915328: fatty acyl-CoA reductase 1-like [K13356; EC 1.2.1.84]
  132915329: fatty acyl-CoA reductase 1-like [K13356; EC 1.2.1.84]
  132915367: putative fatty acyl-CoA reductase CG5065 [K13356; EC 1.2.1.84]
  132916025: fatty acyl-CoA reductase wat-like [K13356; EC 1.2.1.84]
